A KEGG organism pathway
Organism: Bacillus infantis (Prokaryotes > Bacteria > Bacilli > Bacillus)
Genes are placed on KEGG's reference pathway by orthology. The organism may not use every step.

Reaction sequence 1
(1) Acetyl-[acyl-carrier protein] + Malonyl-[acyl-carrier protein] => Acetoacetyl-[acp]. Acetyl-[acyl-carrier protein] + Malonyl-[acyl-carrier protein] <=> Acetoacetyl-[acp] + CO2 + Acyl-carrier protein (R04355, EC 2.3.1.179). Catalysed by 3-oxoacyl-[acyl-carrier-protein] synthase II: N288_07565.
(2) Acetoacetyl-[acp] <=> (3R)-3-Hydroxybutanoyl-[acyl-carrier protein]. (3R)-3-Hydroxybutanoyl-[acyl-carrier protein] + NADP+ <=> Acetoacetyl-[acp] + NADPH + H+ (R04533, EC 1.1.1.100). Catalysed by 3-oxoacyl-[acyl-carrier protein] reductase: N288_02905, N288_08550, N288_07180, N288_09495, N288_14765, fabG (N288_10105), fabG (N288_16025), N288_25105.
(3) (3R)-3-Hydroxybutanoyl-[acyl-carrier protein] <=> But-2-enoyl-[acyl-carrier protein]. (3R)-3-Hydroxybutanoyl-[acyl-carrier protein] <=> But-2-enoyl-[acyl-carrier protein] + H2O (R04428, EC 4.2.1.59). Catalysed by 3-hydroxyacyl-[acyl-carrier-protein] dehydratase: N288_23530.
(4) But-2-enoyl-[acyl-carrier protein] <=> Butyryl-[acp]. Butyryl-[acp] + NAD+ <=> But-2-enoyl-[acyl-carrier protein] + NADH + H+ (R04429, EC 1.3.1.9). Catalysed by enoyl-[acyl-carrier protein] reductase I: N288_07750; enoyl-[acyl-carrier protein] reductase II: N288_11485. Alternatively: Butyryl-[acp] + NADP+ <=> But-2-enoyl-[acyl-carrier protein] + NADPH + H+ (R04430, EC 1.3.1.10, 1.3.1.104). Catalysed by enoyl-[acyl-carrier protein] reductase I: N288_07750; enoyl-[acyl-carrier protein] reductase III: N288_05665.
(5) Butyryl-[acp] + Malonyl-[acyl-carrier protein] => 3-Oxohexanoyl-[acp]. Butyryl-[acp] + Malonyl-[acyl-carrier protein] <=> 3-Oxohexanoyl-[acp] + CO2 + Acyl-carrier protein (R04952, EC 2.3.1.179). Catalysed by 3-oxoacyl-[acyl-carrier-protein] synthase II: N288_07565.
(6) 3-Oxohexanoyl-[acp] <=> (3R)-3-Hydroxyhexanoyl-[acyl-carrier protein]. (3R)-3-Hydroxyhexanoyl-[acyl-carrier protein] + NADP+ <=> 3-Oxohexanoyl-[acp] + NADPH + H+ (R04953, EC 1.1.1.100). Catalysed by 3-oxoacyl-[acyl-carrier protein] reductase: N288_02905, N288_08550, N288_07180, N288_09495, N288_14765, fabG, N288_25105.
(7) (3R)-3-Hydroxyhexanoyl-[acyl-carrier protein] <=> trans-Hex-2-enoyl-[acp]. (3R)-3-Hydroxyhexanoyl-[acyl-carrier protein] <=> trans-Hex-2-enoyl-[acp] + H2O (R04954, EC 4.2.1.59). Catalysed by 3-hydroxyacyl-[acyl-carrier-protein] dehydratase: N288_23530.
(8) trans-Hex-2-enoyl-[acp] <=> Hexanoyl-[acp]. Hexanoyl-[acp] + NAD+ <=> trans-Hex-2-enoyl-[acp] + NADH + H+ (R04955, EC 1.3.1.9). Catalysed by enoyl-[acyl-carrier protein] reductase I: N288_07750; enoyl-[acyl-carrier protein] reductase II: N288_11485. Alternatively: Hexanoyl-[acp] + NADP+ <=> trans-Hex-2-enoyl-[acp] + NADPH + H+ (R04956, EC 1.3.1.10, 1.3.1.104). Catalysed by enoyl-[acyl-carrier protein] reductase I: N288_07750; enoyl-[acyl-carrier protein] reductase III: N288_05665.
(9) Hexanoyl-[acp] + Malonyl-[acyl-carrier protein] => 3-Oxooctanoyl-[acp]. Hexanoyl-[acp] + Malonyl-[acyl-carrier protein] <=> 3-Oxooctanoyl-[acp] + CO2 + Acyl-carrier protein (R04957, EC 2.3.1.179). Catalysed by 3-oxoacyl-[acyl-carrier-protein] synthase II: N288_07565.
(10) 3-Oxooctanoyl-[acp] <=> (3R)-3-Hydroxyoctanoyl-[acyl-carrier protein]. (3R)-3-Hydroxyoctanoyl-[acyl-carrier protein] + NADP+ <=> 3-Oxooctanoyl-[acp] + NADPH + H+ (R04536, EC 1.1.1.100). Catalysed by 3-oxoacyl-[acyl-carrier protein] reductase: N288_02905, N288_08550, N288_07180, N288_09495, N288_14765, fabG, N288_25105.
(11) (3R)-3-Hydroxyoctanoyl-[acyl-carrier protein] <=> trans-Oct-2-enoyl-[acp]. (3R)-3-Hydroxyoctanoyl-[acyl-carrier protein] <=> trans-Oct-2-enoyl-[acp] + H2O (R04537, EC 4.2.1.59). Catalysed by 3-hydroxyacyl-[acyl-carrier-protein] dehydratase: N288_23530.
(12) trans-Oct-2-enoyl-[acp] <=> Octanoyl-[acp]. Octanoyl-[acp] + NAD+ <=> trans-Oct-2-enoyl-[acp] + NADH + H+ (R04958, EC 1.3.1.9). Catalysed by enoyl-[acyl-carrier protein] reductase I: N288_07750; enoyl-[acyl-carrier protein] reductase II: N288_11485. Alternatively: Octanoyl-[acp] + NADP+ <=> trans-Oct-2-enoyl-[acp] + NADPH + H+ (R04959, EC 1.3.1.10, 1.3.1.104). Catalysed by enoyl-[acyl-carrier protein] reductase I: N288_07750; enoyl-[acyl-carrier protein] reductase III: N288_05665.
(13) Octanoyl-[acp] + Malonyl-[acyl-carrier protein] => 3-Oxodecanoyl-[acp]. Octanoyl-[acp] + Malonyl-[acyl-carrier protein] <=> 3-Oxodecanoyl-[acp] + CO2 + Acyl-carrier protein (R04960, EC 2.3.1.179). Catalysed by 3-oxoacyl-[acyl-carrier-protein] synthase II: N288_07565.
(14) 3-Oxodecanoyl-[acp] <=> (3R)-3-Hydroxydecanoyl-[acyl-carrier protein]. (3R)-3-Hydroxydecanoyl-[acyl-carrier protein] + NADP+ <=> 3-Oxodecanoyl-[acp] + NADPH (R04534, EC 1.1.1.100). Catalysed by 3-oxoacyl-[acyl-carrier protein] reductase: N288_02905, N288_08550, N288_07180, N288_09495, N288_14765, fabG, N288_25105.
(15) (3R)-3-Hydroxydecanoyl-[acyl-carrier protein] <=> trans-Dec-2-enoyl-[acp]. (3R)-3-Hydroxydecanoyl-[acyl-carrier protein] <=> trans-Dec-2-enoyl-[acp] + H2O (R04535, EC 4.2.1.59). Catalysed by 3-hydroxyacyl-[acyl-carrier-protein] dehydratase: N288_23530.
(16) trans-Dec-2-enoyl-[acp] <=> Decanoyl-[acp]. Decanoyl-[acp] + NAD+ <=> trans-Dec-2-enoyl-[acp] + NADH + H+ (R04961, EC 1.3.1.9). Catalysed by enoyl-[acyl-carrier protein] reductase I: N288_07750; enoyl-[acyl-carrier protein] reductase II: N288_11485. Alternatively: Decanoyl-[acp] + NADP+ <=> trans-Dec-2-enoyl-[acp] + NADPH + H+ (R04962, EC 1.3.1.10, 1.3.1.104). Catalysed by enoyl-[acyl-carrier protein] reductase I: N288_07750; enoyl-[acyl-carrier protein] reductase III: N288_05665.
(17) Decanoyl-[acp] + Malonyl-[acyl-carrier protein] => 3-Oxododecanoyl-[acp]. Decanoyl-[acp] + Malonyl-[acyl-carrier protein] <=> 3-Oxododecanoyl-[acp] + CO2 + Acyl-carrier protein (R04963, EC 2.3.1.179). Catalysed by 3-oxoacyl-[acyl-carrier-protein] synthase II: N288_07565.
(18) 3-Oxododecanoyl-[acp] <=> (3R)-3-Hydroxydodecanoyl-[acyl-carrier protein]. (3R)-3-Hydroxydodecanoyl-[acyl-carrier protein] + NADP+ <=> 3-Oxododecanoyl-[acp] + NADPH + H+ (R04964, EC 1.1.1.100). Catalysed by 3-oxoacyl-[acyl-carrier protein] reductase: N288_02905, N288_08550, N288_07180, N288_09495, N288_14765, fabG, N288_25105.
(19) (3R)-3-Hydroxydodecanoyl-[acyl-carrier protein] <=> trans-Dodec-2-enoyl-[acp]. (3R)-3-Hydroxydodecanoyl-[acyl-carrier protein] <=> trans-Dodec-2-enoyl-[acp] + H2O (R04965, EC 4.2.1.59). Catalysed by 3-hydroxyacyl-[acyl-carrier-protein] dehydratase: N288_23530.
(20) trans-Dodec-2-enoyl-[acp] <=> Dodecanoyl-[acyl-carrier protein]. Dodecanoyl-[acyl-carrier protein] + NAD+ <=> trans-Dodec-2-enoyl-[acp] + NADH + H+ (R04724, EC 1.3.1.9). Catalysed by enoyl-[acyl-carrier protein] reductase I: N288_07750; enoyl-[acyl-carrier protein] reductase II: N288_11485. Alternatively: Dodecanoyl-[acyl-carrier protein] + NADP+ <=> trans-Dodec-2-enoyl-[acp] + NADPH + H+ (R04725, EC 1.3.1.10, 1.3.1.104). Catalysed by enoyl-[acyl-carrier protein] reductase I: N288_07750; enoyl-[acyl-carrier protein] reductase III: N288_05665.
(21) Dodecanoyl-[acyl-carrier protein] + Malonyl-[acyl-carrier protein] => 3-Oxotetradecanoyl-[acp]. Dodecanoyl-[acyl-carrier protein] + Malonyl-[acyl-carrier protein] <=> 3-Oxotetradecanoyl-[acp] + CO2 + Acyl-carrier protein (R04726, EC 2.3.1.179). Catalysed by 3-oxoacyl-[acyl-carrier-protein] synthase II: N288_07565.
(22) 3-Oxotetradecanoyl-[acp] <=> (3R)-3-Hydroxytetradecanoyl-[acyl-carrier protein]. (3R)-3-Hydroxytetradecanoyl-[acyl-carrier protein] + NADP+ <=> 3-Oxotetradecanoyl-[acp] + NADPH + H+ (R04566, EC 1.1.1.100). Catalysed by 3-oxoacyl-[acyl-carrier protein] reductase: N288_02905, N288_08550, N288_07180, N288_09495, N288_14765, fabG, N288_25105.
(23) (3R)-3-Hydroxytetradecanoyl-[acyl-carrier protein] <=> trans-Tetradec-2-enoyl-[acp]. (3R)-3-Hydroxytetradecanoyl-[acyl-carrier protein] <=> trans-Tetradec-2-enoyl-[acp] + H2O (R04568, EC 4.2.1.59). Catalysed by 3-hydroxyacyl-[acyl-carrier-protein] dehydratase: N288_23530.
(24) trans-Tetradec-2-enoyl-[acp] <=> Tetradecanoyl-[acp]. Tetradecanoyl-[acp] + NAD+ <=> trans-Tetradec-2-enoyl-[acp] + NADH + H+ (R04966, EC 1.3.1.9). Catalysed by enoyl-[acyl-carrier protein] reductase I: N288_07750; enoyl-[acyl-carrier protein] reductase II: N288_11485. Alternatively: Tetradecanoyl-[acp] + NADP+ <=> trans-Tetradec-2-enoyl-[acp] + NADPH + H+ (R04967, EC 1.3.1.10, 1.3.1.104). Catalysed by enoyl-[acyl-carrier protein] reductase I: N288_07750; enoyl-[acyl-carrier protein] reductase III: N288_05665.
(25) Tetradecanoyl-[acp] + Malonyl-[acyl-carrier protein] => 3-Oxohexadecanoyl-[acp]. Tetradecanoyl-[acp] + Malonyl-[acyl-carrier protein] <=> 3-Oxohexadecanoyl-[acp] + CO2 + Acyl-carrier protein (R04968, EC 2.3.1.179). Catalysed by 3-oxoacyl-[acyl-carrier-protein] synthase II: N288_07565.
(26) 3-Oxohexadecanoyl-[acp] <=> (3R)-3-Hydroxypalmitoyl-[acyl-carrier protein]. (3R)-3-Hydroxypalmitoyl-[acyl-carrier protein] + NADP+ <=> 3-Oxohexadecanoyl-[acp] + NADPH + H+ (R04543, EC 1.1.1.100). Catalysed by 3-oxoacyl-[acyl-carrier protein] reductase: N288_02905, N288_08550, N288_07180, N288_09495, N288_14765, fabG, N288_25105.
(27) (3R)-3-Hydroxypalmitoyl-[acyl-carrier protein] <=> trans-Hexadec-2-enoyl-[acp]. (3R)-3-Hydroxypalmitoyl-[acyl-carrier protein] <=> trans-Hexadec-2-enoyl-[acp] + H2O (R04544, EC 4.2.1.59). Catalysed by 3-hydroxyacyl-[acyl-carrier-protein] dehydratase: N288_23530.
(28) trans-Hexadec-2-enoyl-[acp] <=> Hexadecanoyl-[acp]. Hexadecanoyl-[acp] + NAD+ <=> trans-Hexadec-2-enoyl-[acp] + NADH + H+ (R04969, EC 1.3.1.9). Catalysed by enoyl-[acyl-carrier protein] reductase I: N288_07750; enoyl-[acyl-carrier protein] reductase II: N288_11485. Alternatively: Hexadecanoyl-[acp] + NADP+ <=> trans-Hexadec-2-enoyl-[acp] + NADPH + H+ (R04970, EC 1.3.1.10, 1.3.1.104). Catalysed by enoyl-[acyl-carrier protein] reductase I: N288_07750; enoyl-[acyl-carrier protein] reductase III: N288_05665.

Reaction sequence 2 (genes listed for only part of it)
(1) Acetyl-CoA <=> Malonyl-CoA. ATP + Acetyl-CoA + HCO3- <=> ADP + Orthophosphate + Malonyl-CoA (R00742, EC 6.4.1.2). Catalysed by acetyl-CoA carboxylase, biotin carboxylase subunit: N288_09110, N288_17840; acetyl-CoA carboxylase carboxyl transferase subunit alpha: N288_19645; acetyl-CoA carboxylase carboxyl transferase subunit beta: N288_19650; acetyl-CoA carboxylase biotin carboxyl carrier protein: N288_09115, N288_17845.
(2) Malonyl-CoA => Malonyl-[acyl-carrier protein]. Malonyl-CoA + Acyl-carrier protein <=> CoA + Malonyl-[acyl-carrier protein] (R01626, EC 2.3.1.39). Catalysed by [acyl-carrier-protein] S-malonyltransferase: N288_09490.
(3) From the substrate of step 1: Acetyl-CoA => Acetyl-[acyl-carrier protein]. Reaction R01624. No gene is listed for this step.
(4) Acetyl-[acyl-carrier protein] + Malonyl-[acyl-carrier protein] => Acetoacetyl-[acp]. Reaction R04355 (N288_07565), as in step 1 of reaction sequence 1.
* Alternative to steps 3-4: Acetyl-CoA + Malonyl-[acyl-carrier protein] => Acetoacetyl-[acp]. Acetyl-CoA + Malonyl-[acyl-carrier protein] <=> Acetoacetyl-[acp] + CoA + CO2 (R10707, EC 2.3.1.180). Catalysed by 3-oxoacyl-[acyl-carrier-protein] synthase III: N288_07170, N288_07560.

Further reactions
* Hexadecanoic acid => Palmitoyl-CoA. ATP + Hexadecanoic acid + CoA <=> AMP + Palmitoyl-CoA + Diphosphate (R01280, EC 6.2.1.3). Catalysed by long-chain-fatty-acid---CoA ligase: N288_07035, N288_19415, N288_07815.
* Acyl-[acyl-carrier protein] + Malonyl-[acyl-carrier protein] => 3-Oxoacyl-[acyl-carrier protein]. Acyl-[acyl-carrier protein] + Malonyl-[acyl-carrier protein] <=> 3-Oxoacyl-[acyl-carrier protein] + CO2 + Acyl-carrier protein (R02768, EC 2.3.1.179). Catalysed by 3-oxoacyl-[acyl-carrier-protein] synthase II: N288_07565.
* 3-Oxoacyl-[acyl-carrier protein] <=> (3R)-3-Hydroxyacyl-[acyl-carrier protein]. (3R)-3-Hydroxyacyl-[acyl-carrier protein] + NADP+ <=> 3-Oxoacyl-[acyl-carrier protein] + NADPH + H+ (R02767, EC 1.1.1.100). Catalysed by 3-oxoacyl-[acyl-carrier protein] reductase: N288_02905, N288_08550, N288_07180, N288_09495, N288_14765, fabG, N288_25105.
* (3R)-3-Hydroxyacyl-[acyl-carrier protein] <=> trans-2,3-Dehydroacyl-[acyl-carrier protein]. (3R)-3-Hydroxyacyl-[acyl-carrier protein] <=> trans-2,3-Dehydroacyl-[acyl-carrier protein] + H2O (R10208, EC 4.2.1.59). Catalysed by 3-hydroxyacyl-[acyl-carrier-protein] dehydratase: N288_23530.
* trans-2,3-Dehydroacyl-[acyl-carrier protein] <=> Acyl-[acyl-carrier protein]. Acyl-[acyl-carrier protein] + NAD+ <=> trans-2,3-Dehydroacyl-[acyl-carrier protein] + NADH + H+ (R01403, EC 1.3.1.9). Catalysed by enoyl-[acyl-carrier protein] reductase I: N288_07750; enoyl-[acyl-carrier protein] reductase II: N288_11485.
* trans-2,3-Dehydroacyl-[acyl-carrier protein] <=> Acyl-[acyl-carrier protein]. Acyl-[acyl-carrier protein] + NADP+ <=> trans-2,3-Dehydroacyl-[acyl-carrier protein] + NADPH + H+ (R01404, EC 1.3.1.10, 1.3.1.104). Catalysed by enoyl-[acyl-carrier protein] reductase I: N288_07750; enoyl-[acyl-carrier protein] reductase III: N288_05665.
* Hexadecanoyl-[acp] + Malonyl-[acyl-carrier protein] => 3-Oxostearoyl-[acp]. Hexadecanoyl-[acp] + Malonyl-[acyl-carrier protein] <=> 3-Oxostearoyl-[acp] + Acyl-carrier protein + CO2 (R07762, EC 2.3.1.179). Catalysed by 3-oxoacyl-[acyl-carrier-protein] synthase II: N288_07565.
* 3-Oxostearoyl-[acp] <=> (3R)-3-Hydroxyoctadecanoyl-[acyl-carrier protein]. 3-Oxostearoyl-[acp] + NADPH + H+ <=> (3R)-3-Hydroxyoctadecanoyl-[acyl-carrier protein] + NADP+ (R07763, EC 1.1.1.100). Catalysed by 3-oxoacyl-[acyl-carrier protein] reductase: N288_02905, N288_08550, N288_07180, N288_09495, N288_14765, fabG, N288_25105.
* (3R)-3-Hydroxyoctadecanoyl-[acyl-carrier protein] <=> (2E)-Octadecenoyl-[acp]. (3R)-3-Hydroxyoctadecanoyl-[acyl-carrier protein] <=> (2E)-Octadecenoyl-[acp] + H2O (R07764, EC 2.3.1.-, 4.2.1.-). Catalysed by 3-hydroxyacyl-[acyl-carrier-protein] dehydratase: N288_23530.
* (2E)-Octadecenoyl-[acp] <=> Octadecanoyl-[acyl-carrier protein]. (2E)-Octadecenoyl-[acp] + NADH + H+ <=> Octadecanoyl-[acyl-carrier protein] + NAD+ (R07765, EC 1.3.1.9). Catalysed by enoyl-[acyl-carrier protein] reductase I: N288_07750; enoyl-[acyl-carrier protein] reductase II: N288_11485.
* Long-chain fatty acid => Long-chain acyl-CoA. ATP + Long-chain fatty acid + CoA <=> AMP + Diphosphate + Long-chain acyl-CoA (R00390, EC 6.2.1.3). Catalysed by long-chain-fatty-acid---CoA ligase: N288_07035, N288_19415, N288_07815.

Other genes on the map
* N288_09500: acyl carrier protein [K02078]

Name of this pathway: Fatty acid biosynthesis - Bacillus infantis
KEGG pathway bif00061
Class: Metabolism > Lipid metabolism

Modules complete in this genome
* beta-Oxidation, acyl-CoA synthesis (M00086)
* Fatty acid biosynthesis, initiation (M00082)
* Fatty acid biosynthesis, elongation (M00083)
